Pathway: Aminoacyl-tRNA biosynthesis - Methylophaga thalassica
KEGG pathway mtha00970
Organism: Methylophaga thalassica (Prokaryotes > Bacteria > other Gammaproteobacteria > Methylophaga)
Derived from the reference map by orthology, which does not show that the pathway is active here.
Class: Genetic Information Processing > Translation

Reactions:
- L-Tyrosine => L-Tyrosyl-tRNA(Tyr). ATP + L-Tyrosine + tRNA(Tyr) <=> AMP + Diphosphate + L-Tyrosyl-tRNA(Tyr) (R02918, EC 6.1.1.1). Catalysed by tyrosyl-tRNA synthetase: tyrS (VSX76_11965).
- L-Alanine => L-Alanyl-tRNA. ATP + L-Alanine + tRNA(Ala) <=> AMP + Diphosphate + L-Alanyl-tRNA (R03038, EC 6.1.1.7). Catalysed by alanyl-tRNA synthetase: alaS (VSX76_08295).
- L-Arginine => L-Arginyl-tRNA(Arg). ATP + L-Arginine + tRNA(Arg) <=> AMP + Diphosphate + L-Arginyl-tRNA(Arg) (R03646, EC 6.1.1.19). Catalysed by arginyl-tRNA synthetase: argS (VSX76_02715).
- L-Asparaginyl-tRNA(Asn) => L-Aspartyl-tRNA(Asn). L-Asparaginyl-tRNA(Asn) + L-Glutamate + Orthophosphate + ADP <=> L-Aspartyl-tRNA(Asn) + L-Glutamine + ATP + H2O (R04212, EC 6.3.5.6). Catalysed by aspartyl-tRNA(Asn)/glutamyl-tRNA(Gln) amidotransferase subunit A: gatA (VSX76_13015); aspartyl-tRNA(Asn)/glutamyl-tRNA(Gln) amidotransferase subunit B: gatB (VSX76_15920); aspartyl-tRNA(Asn)/glutamyl-tRNA(Gln) amidotransferase subunit C: gatC (VSX76_13010).
- L-Cysteine => L-Cysteinyl-tRNA(Cys). ATP + L-Cysteine + tRNA(Cys) <=> AMP + Diphosphate + L-Cysteinyl-tRNA(Cys) (R03650, EC 6.1.1.16). Catalysed by cysteinyl-tRNA synthetase: cysS (VSX76_05630).
- L-Glutamine => Glutaminyl-tRNA. ATP + L-Glutamine + tRNA(Gln) <=> AMP + Diphosphate + Glutaminyl-tRNA (R03652, EC 6.1.1.18). Catalysed by glutaminyl-tRNA synthetase: VSX76_05625.
- Glutaminyl-tRNA => L-Glutamyl-tRNA(Gln). Glutaminyl-tRNA + L-Glutamate + Orthophosphate + ADP <=> L-Glutamyl-tRNA(Gln) + L-Glutamine + ATP + H2O (R03905, EC 6.3.5.7). Catalysed by aspartyl-tRNA(Asn)/glutamyl-tRNA(Gln) amidotransferase subunit A: gatA; aspartyl-tRNA(Asn)/glutamyl-tRNA(Gln) amidotransferase subunit B: gatB; aspartyl-tRNA(Asn)/glutamyl-tRNA(Gln) amidotransferase subunit C: gatC.
- Glycine => Glycyl-tRNA(Gly). ATP + Glycine + tRNA(Gly) <=> AMP + Diphosphate + Glycyl-tRNA(Gly) (R03654, EC 6.1.1.14). Catalysed by glycyl-tRNA synthetase alpha chain: glyQ (VSX76_03895); glycyl-tRNA synthetase beta chain: glyS (VSX76_03900).
- L-Histidine => L-Histidyl-tRNA(His). ATP + L-Histidine + tRNA(His) <=> AMP + Diphosphate + L-Histidyl-tRNA(His) (R03655, EC 6.1.1.21). Catalysed by histidyl-tRNA synthetase: hisS (VSX76_12010).
- L-Isoleucine => L-Isoleucyl-tRNA(Ile). ATP + L-Isoleucine + tRNA(Ile) <=> AMP + Diphosphate + L-Isoleucyl-tRNA(Ile) (R03656, EC 6.1.1.5). Catalysed by isoleucyl-tRNA synthetase: ileS (VSX76_06685).
- L-Leucine => L-Leucyl-tRNA. ATP + L-Leucine + tRNA(Leu) <=> AMP + Diphosphate + L-Leucyl-tRNA (R03657, EC 6.1.1.4). Catalysed by leucyl-tRNA synthetase: leuS (VSX76_06425).
- L-Lysine => L-Lysyl-tRNA. ATP + L-Lysine + tRNA(Lys) <=> AMP + Diphosphate + L-Lysyl-tRNA (R03658, EC 6.1.1.6). Catalysed by lysyl-tRNA synthetase, class II: lysS (VSX76_14330).
- L-Methionine => L-Methionyl-tRNA. ATP + L-Methionine + tRNA(Met) <=> AMP + Diphosphate + L-Methionyl-tRNA (R03659, EC 6.1.1.10). Catalysed by methionyl-tRNA synthetase: metG (VSX76_11385).
- L-Methionyl-tRNA + 10-Formyltetrahydrofolate <=> Tetrahydrofolate + N-Formylmethionyl-tRNA (R03940, EC 2.1.2.9). Catalysed by methionyl-tRNA formyltransferase: fmt (VSX76_02510).
- L-Phenylalanine => L-Phenylalanyl-tRNA(Phe). ATP + L-Phenylalanine + tRNA(Phe) <=> AMP + Diphosphate + L-Phenylalanyl-tRNA(Phe) (R03660, EC 6.1.1.20). Catalysed by phenylalanyl-tRNA synthetase alpha chain: pheS (VSX76_07430); phenylalanyl-tRNA synthetase beta chain: pheT (VSX76_07435).
- L-Proline => L-Prolyl-tRNA(Pro). ATP + L-Proline + tRNA(Pro) <=> AMP + Diphosphate + L-Prolyl-tRNA(Pro) (R03661, EC 6.1.1.15). Catalysed by prolyl-tRNA synthetase: VSX76_11775.
- L-Serine => L-Seryl-tRNA(Ser). ATP + L-Serine + tRNA(Ser) <=> AMP + Diphosphate + L-Seryl-tRNA(Ser) (R03662, EC 6.1.1.11). Catalysed by seryl-tRNA synthetase: serS (VSX76_03715).
- L-Threonine => L-Threonyl-tRNA(Thr). ATP + L-Threonine + tRNA(Thr) <=> AMP + Diphosphate + L-Threonyl-tRNA(Thr) (R03663, EC 6.1.1.3). Catalysed by threonyl-tRNA synthetase: thrS (VSX76_07410).
- L-Tryptophan => L-Tryptophanyl-tRNA(Trp). ATP + L-Tryptophan + tRNA(Trp) <=> AMP + Diphosphate + L-Tryptophanyl-tRNA(Trp) (R03664, EC 6.1.1.2). Catalysed by tryptophanyl-tRNA synthetase: VSX76_03725.
- L-Valine => L-Valyl-tRNA(Val). ATP + L-Valine + tRNA(Val) <=> AMP + Diphosphate + L-Valyl-tRNA(Val) (R03665, EC 6.1.1.9). Catalysed by valyl-tRNA synthetase: VSX76_07895.
- L-Aspartate => L-Aspartyl-tRNA(Asp). tRNA(Asp) + L-Aspartate + ATP <=> L-Aspartyl-tRNA(Asp) + Diphosphate + AMP (R05577, EC 6.1.1.12). Catalysed by aspartyl-tRNA synthetase: aspS (VSX76_04035).
- L-Glutamate => L-Glutamyl-tRNA(Glu). tRNA(Glu) + L-Glutamate + ATP <=> L-Glutamyl-tRNA(Glu) + Diphosphate + AMP (R05578, EC 6.1.1.17). Catalysed by glutamyl-tRNA synthetase: gltX (VSX76_03955).
- L-Serine => L-Seryl-tRNA(Sec). ATP + L-Serine + tRNA(Sec) <=> AMP + Diphosphate + L-Seryl-tRNA(Sec) (R08218, EC 6.1.1.11). Catalysed by seryl-tRNA synthetase: serS.

Other genes on the map:
- VSX76_05035: tRNA-Ala [K14218]
- VSX76_07930: tRNA-Ala [K14218]
- VSX76_11950: tRNA-Ala [K14218]
- VSX76_15695: tRNA-Ala [K14218]
- VSX76_05645: tRNA-Arg [K14219]
- VSX76_08270: tRNA-Arg [K14219]
- VSX76_08275: tRNA-Arg [K14219]
- VSX76_14615: tRNA-Arg [K14219]
- VSX76_15060: tRNA-Arg [K14219]
- VSX76_07390: tRNA-Asn [K14220]
- VSX76_02600: tRNA-Asp [K14221]
- VSX76_07965: tRNA-Asp [K14221]
- VSX76_12285: tRNA-Cys [K14222]
- VSX76_03450: tRNA-Gln [K14223]
- VSX76_07920: tRNA-Glu [K14224]
- VSX76_07925: tRNA-Glu [K14224]
- VSX76_04805: tRNA-Gly [K14225]
- VSX76_12290: tRNA-Gly [K14225]
- VSX76_12115: tRNA-His [K14226]
- VSX76_05030: tRNA-Ile [K14227]
- VSX76_11955: tRNA-Ile [K14227]
- VSX76_15700: tRNA-Ile [K14227]
- VSX76_03395: tRNA-Leu [K14228]
- VSX76_07625: tRNA-Leu [K14228]
- VSX76_09735: tRNA-Leu [K14228]
- VSX76_12105: tRNA-Leu [K14228]
- VSX76_13385: tRNA-Leu [K14228]
- VSX76_15710: tRNA-Lys [K14229]
- VSX76_02990: tRNA-Ile [K14230]
- VSX76_03480: tRNA-Met [K14230]
- VSX76_06515: tRNA-Met [K14230]
- VSX76_15420: tRNA-Phe [K14231]
- VSX76_05640: tRNA-Pro [K14232]
- VSX76_07485: tRNA-Pro [K14232]
- VSX76_06330: tRNA-Ser [K14233]
- VSX76_08280: tRNA-Ser [K14233]
- VSX76_08485: tRNA-Ser [K14233]
- VSX76_04810: tRNA-Thr [K14234]
- VSX76_12120: tRNA-Thr [K14234]
- VSX76_04820: tRNA-Trp [K14235]
- VSX76_04800: tRNA-Tyr [K14236]
- VSX76_07405: tRNA-Val [K14237]
- VSX76_07960: tRNA-Val [K14237]
- VSX76_09070: tRNA-Val [K14237]
